NOX5
Organism: Homo sapiens
Evidence: text mining, prediction, high-throughput screens or automatic expansion of pathway diagrams; not curated as such by hand
Identifier: Q96PH1
Protein name: NADPH oxidase 5

Text-mined or predicted regulation:
1. STAT5A (Signal transducer and activator of transcription 5A) induces transcription of NOX5 [ExTRI; PMID 17947454]
2. Transcription factors without a cited paper, each regulates transcription of NOX5: CEBPA, CTCF, EGR1, ESR1, GATA3, HNF4A, TFAP2C [PAZAR, DoRothEA confidence D]; CREB3, HINFP [ReMap, DoRothEA confidence D]; FOXA1 [JASPAR, PAZAR, DoRothEA confidence C]; GATA2 [HOCOMOCO, PAZAR, DoRothEA confidence C]; SP1 [IntAct, DoRothEA confidence D]